Galactose metabolism in Thermotoga petrophila RKU-10

Class: Carbohydrate metabolism. Proteins placed by automatic annotation (unreviewed entries).

Member: galactokinase (EC 2.7.1.6). Genes: galK (Tnap_1581, D2C4K2)
  alpha-D-galactose + ATP = alpha-D-galactose 1-phosphate + ADP + H(+) [RHEA:13553]
Member: UDP-glucose--hexose-1-phosphate uridylyltransferase (EC 2.7.7.12). Genes: Tnap_1580 (D2C4K1)
  alpha-D-galactose 1-phosphate + UDP-alpha-D-glucose = alpha-D-glucose 1-phosphate + UDP-alpha-D-galactose [RHEA:13989]
Other members. Genes: Tnap_0031 (D2C5A3)
